Gut microbiome atlas model msp_0987: Cysteine and methionine metabolism
Organism: unclassified Bacteroidales (metagenomic species pangenome msp_0987)
19 reactions.
The model file names no subsystems; reactions are grouped by the subsystem or pathway that their identifiers have in BiGG, VMH, KEGG or MetaCyc, so a group may be only a fragment of its pathway.

- L-Serine <=> H2O + Dehydroalanine in the cytosol. L-Serine hydro-lyase (deaminating) (EC 4.3.1.17), no gene assigned.
- H2O + L-Cysteine => NH3 + Pyruvate + H2S in the cytosol. L-Cysteine L-homocysteine-lyase (deaminating) (EC 4.1.99.1, 4.4.1.1, 4.4.1.8), no gene assigned.
- H2O + L-Cystine <=> NH3 + Pyruvate + Thiocysteine in the cytosol. L-Cystine Lysteine-lyase (deaminating) (EC 4.4.1.1, 4.4.1.8), no gene assigned.
- H2S + O-Acetyl-L-homoserine => Acetate + H+ + Homocysteine in the cytosol. O-Acetyl-L-homoserine acetate-lyase (adding methanethiol) (EC 2.5.1.49, 4.2.99.8, 4.2.99.10), no gene assigned.
- Adenosine + Homocysteine => H2O + S-Adenosyl-homocysteine in the cytosol. S-Adenosyl-L-homocysteine hydrolase (EC 3.3.1.1), no gene assigned.
- H2O + S-Adenosyl-homocysteine <=> Adenine + S-Ribosylhomocysteine in the cytosol. S-Adenosyl-L-homocysteine homocysteinylribohydrolase (EC 3.2.2.9), no gene assigned.
- 5-Methyltetrahydrofolate + Homocysteine => L-Methionine + Tetrahydrofolate in the cytosol. 5-Methyltetrahydrofolate:L-homocysteine S-methyltransferase (EC 2.1.1.13, 2.1.1.14), no gene assigned.
- H2O + ATP + L-Methionine <=> Phosphate + PPi + S-Adenosyl-L-methionine in the cytosol. ATP:L-methione S-adenosyltransferase (EC 2.5.1.6), no gene assigned.
- H2O + L-Methionine <=> NH3 + 2-Oxobutyrate + MTTL in the cytosol. L-Methionine methanethiol-lyase (deaminating) (EC 4.4.1.11), no gene assigned.
- L-Glutamate + 4-methylthio 2-oxobutyrate <=> 2-Oxoglutarate + L-Methionine in the cytosol. 2-keto-4-methylthiobutyrate transamination (EC 2.6.1.5, 2.6.1.57), no gene assigned.
- 2-Oxoglutarate + L-Cysteine <=> L-Glutamate + Mercaptopyruvate in the cytosol. L-Cysteine:2-oxoglutarate aminotransferase (EC 2.6.1.3, 2.6.1.1), no gene assigned.
- 2-Oxoglutarate + L-Cysteate <=> L-Glutamate + 3-Sulfopyruvate in the cytosol. L-Cysteate:2-oxoglutarate aminotransferase (EC 2.6.1.1), no gene assigned.
- L-Glutamate + 3-Sulfinopyruvate => 2-Oxoglutarate + 3-Sulfinoalanine in the cytosol. 3-Sulfino-L-alanine:2-oxoglutarate aminotransferase (EC 2.6.1.1), no gene assigned.
- O2 + L-Cysteine => H+ + 3-Sulfinoalanine in the cytosol. L-Cysteine:oxygen oxidoreductase (EC 1.13.11.20), no gene assigned.
- Acetyl-CoA + L-Homoserine => CoA + O-Acetyl-L-homoserine in the cytosol. Acetyl-CoA:L-homoserine O-acetyltransferase (EC 2.3.1.31), no gene assigned.
- H2S2O3 + O-Acetyl-L-homoserine + trdrd => Acetate + Sulfite + Homocysteine + trdox in the cytosol. O-Acetyl-L-homoserine acetate-lyase (adding methanethiol) (EC 2.5.1.49), no gene assigned.
- Succinyl-CoA + L-Homoserine => CoA + O-Succinyl-L-homoserine in the cytosol. Succinyl-CoA:L-homoserine O-succinyltransferase (EC 2.3.1.46), no gene assigned.
- L-Methionine S-oxide + trdrd => H2O + L-Methionine + trdox in the cytosol. L-methionine:oxidized-thioredoxin S-oxidoreductase (EC 1.8.4.13, 1.8.4.14), no gene assigned.
- H2O + L-Cysteate => NH3 + Pyruvate + Sulfite in the cytosol. L-cysteate bisulfite-lyase (deaminating) (EC 4.4.1.25), no gene assigned.